Acarbose and validamycin biosynthesis - Paenibacillus baekrokdamisoli
KEGG pathway pbk00525
Organism: Paenibacillus baekrokdamisoli (Prokaryotes > Bacteria > Bacilli > Paenibacillus)
Genes are placed on KEGG's reference pathway by orthology. The organism may not use every step.
Class: Metabolism > Biosynthesis of other secondary metabolites

Reactions
- D-Glucose 1-phosphate => dTDP-glucose. dTTP + D-Glucose 1-phosphate <=> Diphosphate + dTDP-glucose (R02328, EC 2.7.7.24). Catalysed by glucose-1-phosphate thymidylyltransferase: rfbA (Back11_00300), Back11_24340.
- dTDP-glucose => dTDP-4-oxo-6-deoxy-D-glucose. dTDP-glucose <=> dTDP-4-oxo-6-deoxy-D-glucose + H2O (R06513, EC 4.2.1.46). Catalysed by dTDP-glucose 4,6-dehydratase: Back11_40440.

Compounds on the reference map, across all species
D-Glucose 1-phosphate; dTDP-glucose; dTDP-4-amino-4,6-dideoxy-D-glucose; Acarbose; dTDP-4-oxo-6-deoxy-D-glucose; Validamycin A; 2-epi-5-epi-Valiolone; 2-epi-5-epi-Valiolone 7-phosphate; 5-epi-Valiolone 7-phosphate; 5-epi-Valiolone; 2-Keto-5-epi-valiolone; Valienone; Valienone 7-phosphate; Salbostatin; Cetoniacytone A; Validoxylamine A; alpha-D-Sedoheptulopyranose 7-phosphate; Acarbose 7IV-phosphate; 5-epi-Valiolol 7-phosphate; 1-epi-Valienol 7-phosphate; 1,7-Diphospho-1-epi-valienol; NDP-1-epi-valienol 7-phosphate; dTDP-acarviose-7-phosphate; 1-epi-Valienol 1-phosphate; NDP-1-epi-valienol; Salbostatin 6'-phosphate; Validamine 7-phosphate; Validone 7-phosphate; Validoxylamine A 7'-phosphate; 2-Amino-5-epi-valiolone; 2-Aminovalienone; Cetoniacytone B; Validamycin B; Valienol 1-phosphate; GDP-valienol; Valienol 7-phosphate

Related pathways
- Pentose phosphate pathway; Amino sugar and nucleotide sugar metabolism
